Organism: Trifolium pratense
Source: PlantRegMap
Method: promoter motif matches that lie in conserved elements or pass the FunTFBS conservation filter

Targets with a functional binding site (FunTFBS) (104):
Tp57577_TGAC_v2_gene18161, Tp57577_TGAC_v2_gene1941, Tp57577_TGAC_v2_gene6869, Tp57577_TGAC_v2_gene12173, Tp57577_TGAC_v2_gene3122, Tp57577_TGAC_v2_gene6476, Tp57577_TGAC_v2_gene5282, Tp57577_TGAC_v2_gene36983, Tp57577_TGAC_v2_gene35882, Tp57577_TGAC_v2_gene36581, Tp57577_TGAC_v2_gene34112, Tp57577_TGAC_v2_gene15054, Tp57577_TGAC_v2_gene35678, Tp57577_TGAC_v2_gene28002, Tp57577_TGAC_v2_gene15317, Tp57577_TGAC_v2_gene9614, Tp57577_TGAC_v2_gene6637, Tp57577_TGAC_v2_gene32848, Tp57577_TGAC_v2_gene38767, Tp57577_TGAC_v2_gene32444, Tp57577_TGAC_v2_gene23163, Tp57577_TGAC_v2_gene6211, Tp57577_TGAC_v2_gene2217, Tp57577_TGAC_v2_gene26778, Tp57577_TGAC_v2_gene7587,
Tp57577_TGAC_v2_gene34031, Tp57577_TGAC_v2_gene23671, Tp57577_TGAC_v2_gene38582, Tp57577_TGAC_v2_gene5570, Tp57577_TGAC_v2_gene4672, Tp57577_TGAC_v2_gene18022, Tp57577_TGAC_v2_gene40380, Tp57577_TGAC_v2_gene37503, Tp57577_TGAC_v2_gene4904, Tp57577_TGAC_v2_gene29745, Tp57577_TGAC_v2_gene3720, Tp57577_TGAC_v2_gene1510, Tp57577_TGAC_v2_gene10427, Tp57577_TGAC_v2_gene13694, Tp57577_TGAC_v2_gene36963, Tp57577_TGAC_v2_gene17870, Tp57577_TGAC_v2_gene32090, Tp57577_TGAC_v2_gene21993, Tp57577_TGAC_v2_gene11246, Tp57577_TGAC_v2_gene34751, Tp57577_TGAC_v2_gene4608, Tp57577_TGAC_v2_gene31617, Tp57577_TGAC_v2_gene34105, Tp57577_TGAC_v2_gene4469, Tp57577_TGAC_v2_gene17965,
Tp57577_TGAC_v2_gene13880, Tp57577_TGAC_v2_gene17593, Tp57577_TGAC_v2_gene2931, Tp57577_TGAC_v2_gene2197, Tp57577_TGAC_v2_gene9816, Tp57577_TGAC_v2_gene35916, Tp57577_TGAC_v2_gene31039, Tp57577_TGAC_v2_gene30577, Tp57577_TGAC_v2_gene34104, Tp57577_TGAC_v2_gene35204, Tp57577_TGAC_v2_gene31287, Tp57577_TGAC_v2_gene37939, Tp57577_TGAC_v2_gene9446, Tp57577_TGAC_v2_gene21619, Tp57577_TGAC_v2_gene22252, Tp57577_TGAC_v2_gene27703, Tp57577_TGAC_v2_gene21611, Tp57577_TGAC_v2_gene15102, Tp57577_TGAC_v2_gene21238, Tp57577_TGAC_v2_gene37727, Tp57577_TGAC_v2_gene39130, Tp57577_TGAC_v2_gene1136, Tp57577_TGAC_v2_gene2866, Tp57577_TGAC_v2_gene22366, Tp57577_TGAC_v2_gene37865,
Tp57577_TGAC_v2_gene12966, Tp57577_TGAC_v2_gene19920, Tp57577_TGAC_v2_gene6355, Tp57577_TGAC_v2_gene31111, Tp57577_TGAC_v2_gene1523, Tp57577_TGAC_v2_gene33661, Tp57577_TGAC_v2_gene16803, Tp57577_TGAC_v2_gene35890, Tp57577_TGAC_v2_gene25084, Tp57577_TGAC_v2_gene39590, Tp57577_TGAC_v2_gene12346, Tp57577_TGAC_v2_gene9588, Tp57577_TGAC_v2_gene24247, Tp57577_TGAC_v2_gene18406, Tp57577_TGAC_v2_gene33939, Tp57577_TGAC_v2_gene3761, Tp57577_TGAC_v2_gene14865, Tp57577_TGAC_v2_gene26241, Tp57577_TGAC_v2_gene3819, Tp57577_TGAC_v2_gene32231, Tp57577_TGAC_v2_gene37101, Tp57577_TGAC_v2_gene2778, Tp57577_TGAC_v2_gene19209, Tp57577_TGAC_v2_gene12988, Tp57577_TGAC_v2_gene16843,
Tp57577_TGAC_v2_gene32796, Tp57577_TGAC_v2_gene30292, Tp57577_TGAC_v2_gene21243, Tp57577_TGAC_v2_gene19223

Targets with a motif in a conserved element (259):
Tp57577_TGAC_v2_gene21362 Tp57577_TGAC_v2_gene9646 Tp57577_TGAC_v2_gene6163 Tp57577_TGAC_v2_gene39717 Tp57577_TGAC_v2_gene3042 Tp57577_TGAC_v2_gene2428 Tp57577_TGAC_v2_gene4282 Tp57577_TGAC_v2_gene6909 Tp57577_TGAC_v2_gene14699 Tp57577_TGAC_v2_gene13016 Tp57577_TGAC_v2_gene25116 Tp57577_TGAC_v2_gene4758 Tp57577_TGAC_v2_gene36570 Tp57577_TGAC_v2_gene24098 Tp57577_TGAC_v2_gene4279 Tp57577_TGAC_v2_gene37567 Tp57577_TGAC_v2_gene19570 Tp57577_TGAC_v2_gene30314 Tp57577_TGAC_v2_gene29340 Tp57577_TGAC_v2_gene19012 Tp57577_TGAC_v2_gene38143 Tp57577_TGAC_v2_gene4717 Tp57577_TGAC_v2_gene18151 Tp57577_TGAC_v2_gene32873 Tp57577_TGAC_v2_gene35126
Tp57577_TGAC_v2_gene11248 Tp57577_TGAC_v2_gene14051 Tp57577_TGAC_v2_gene18590 Tp57577_TGAC_v2_gene14501 Tp57577_TGAC_v2_gene13999 Tp57577_TGAC_v2_gene6017 Tp57577_TGAC_v2_gene1418 Tp57577_TGAC_v2_gene11594 Tp57577_TGAC_v2_gene19720 Tp57577_TGAC_v2_gene9365 Tp57577_TGAC_v2_gene13064 Tp57577_TGAC_v2_gene6408 Tp57577_TGAC_v2_gene10251 Tp57577_TGAC_v2_gene16630 Tp57577_TGAC_v2_gene26265 Tp57577_TGAC_v2_gene38564 Tp57577_TGAC_v2_gene6747 Tp57577_TGAC_v2_gene32694 Tp57577_TGAC_v2_gene6867 Tp57577_TGAC_v2_gene33224 Tp57577_TGAC_v2_gene12738 Tp57577_TGAC_v2_gene27935 Tp57577_TGAC_v2_gene18311 Tp57577_TGAC_v2_gene2445 Tp57577_TGAC_v2_gene6030
Tp57577_TGAC_v2_gene31296 Tp57577_TGAC_v2_gene14001 Tp57577_TGAC_v2_gene38023 Tp57577_TGAC_v2_gene24513 Tp57577_TGAC_v2_gene6917 Tp57577_TGAC_v2_gene20044 Tp57577_TGAC_v2_gene32099 Tp57577_TGAC_v2_gene10768 Tp57577_TGAC_v2_gene32110 Tp57577_TGAC_v2_gene38396 Tp57577_TGAC_v2_gene8532 Tp57577_TGAC_v2_gene22550 Tp57577_TGAC_v2_gene29954 Tp57577_TGAC_v2_gene19349 Tp57577_TGAC_v2_gene15702 Tp57577_TGAC_v2_gene15484 Tp57577_TGAC_v2_gene12293 Tp57577_TGAC_v2_gene32210 Tp57577_TGAC_v2_gene10502 Tp57577_TGAC_v2_gene30917 Tp57577_TGAC_v2_gene15788 Tp57577_TGAC_v2_gene1480 Tp57577_TGAC_v2_gene25444 Tp57577_TGAC_v2_gene26499 Tp57577_TGAC_v2_gene2812
Tp57577_TGAC_v2_gene2026 Tp57577_TGAC_v2_gene24113 Tp57577_TGAC_v2_gene11942 Tp57577_TGAC_v2_gene5760 Tp57577_TGAC_v2_gene4554 Tp57577_TGAC_v2_gene9799 Tp57577_TGAC_v2_gene2067 Tp57577_TGAC_v2_gene24189 Tp57577_TGAC_v2_gene18754 Tp57577_TGAC_v2_gene29748 Tp57577_TGAC_v2_gene16202 Tp57577_TGAC_v2_gene24539 Tp57577_TGAC_v2_gene26231 Tp57577_TGAC_v2_gene31819 Tp57577_TGAC_v2_gene32801 Tp57577_TGAC_v2_gene10571 Tp57577_TGAC_v2_gene10503 Tp57577_TGAC_v2_gene27732 Tp57577_TGAC_v2_gene5600 Tp57577_TGAC_v2_gene38108 Tp57577_TGAC_v2_gene1544 Tp57577_TGAC_v2_gene1575 Tp57577_TGAC_v2_gene28421 Tp57577_TGAC_v2_gene38109 Tp57577_TGAC_v2_gene2221
Tp57577_TGAC_v2_gene29842 Tp57577_TGAC_v2_gene37174 Tp57577_TGAC_v2_gene32321 Tp57577_TGAC_v2_gene11310 Tp57577_TGAC_v2_gene29177 Tp57577_TGAC_v2_gene29065 Tp57577_TGAC_v2_gene39128 Tp57577_TGAC_v2_gene26953 Tp57577_TGAC_v2_gene20123 Tp57577_TGAC_v2_gene2436 Tp57577_TGAC_v2_gene25015 Tp57577_TGAC_v2_gene32136 Tp57577_TGAC_v2_gene16023 Tp57577_TGAC_v2_gene14749 Tp57577_TGAC_v2_gene34539 Tp57577_TGAC_v2_gene16932 Tp57577_TGAC_v2_gene30002 Tp57577_TGAC_v2_gene34145 Tp57577_TGAC_v2_gene33315 Tp57577_TGAC_v2_gene6532 Tp57577_TGAC_v2_gene33387 Tp57577_TGAC_v2_gene27764 Tp57577_TGAC_v2_gene26678 Tp57577_TGAC_v2_gene4071 Tp57577_TGAC_v2_gene1727
Tp57577_TGAC_v2_gene20028 Tp57577_TGAC_v2_gene23748 Tp57577_TGAC_v2_gene28703 Tp57577_TGAC_v2_gene5544 Tp57577_TGAC_v2_gene9778 Tp57577_TGAC_v2_gene21357 Tp57577_TGAC_v2_gene4690 Tp57577_TGAC_v2_gene37096 Tp57577_TGAC_v2_gene22896 Tp57577_TGAC_v2_gene33615 Tp57577_TGAC_v2_gene15543 Tp57577_TGAC_v2_gene30608 Tp57577_TGAC_v2_gene36175 Tp57577_TGAC_v2_gene19821 Tp57577_TGAC_v2_gene3825 Tp57577_TGAC_v2_gene35269 Tp57577_TGAC_v2_gene4786 Tp57577_TGAC_v2_gene22743 Tp57577_TGAC_v2_gene28835 Tp57577_TGAC_v2_gene11728 Tp57577_TGAC_v2_gene27105 Tp57577_TGAC_v2_gene26161 Tp57577_TGAC_v2_gene31973 Tp57577_TGAC_v2_gene30347 Tp57577_TGAC_v2_gene11693
Tp57577_TGAC_v2_gene37949 Tp57577_TGAC_v2_gene21287 Tp57577_TGAC_v2_gene33633 Tp57577_TGAC_v2_gene37805 Tp57577_TGAC_v2_gene8391 Tp57577_TGAC_v2_gene34543 Tp57577_TGAC_v2_gene11999 Tp57577_TGAC_v2_gene22298 Tp57577_TGAC_v2_gene13850 Tp57577_TGAC_v2_gene25967 Tp57577_TGAC_v2_gene24003 Tp57577_TGAC_v2_gene24535 Tp57577_TGAC_v2_gene10708 Tp57577_TGAC_v2_gene17033 Tp57577_TGAC_v2_gene9899 Tp57577_TGAC_v2_gene17397 Tp57577_TGAC_v2_gene26697 Tp57577_TGAC_v2_gene36414 Tp57577_TGAC_v2_gene38880 Tp57577_TGAC_v2_gene37788 Tp57577_TGAC_v2_gene12909 Tp57577_TGAC_v2_gene7746 Tp57577_TGAC_v2_gene37432 Tp57577_TGAC_v2_gene13150 Tp57577_TGAC_v2_gene37153
Tp57577_TGAC_v2_gene24486 Tp57577_TGAC_v2_gene17508 Tp57577_TGAC_v2_gene16116 Tp57577_TGAC_v2_gene29648 Tp57577_TGAC_v2_gene32942 Tp57577_TGAC_v2_gene18695 Tp57577_TGAC_v2_gene17809 Tp57577_TGAC_v2_gene33665 Tp57577_TGAC_v2_gene23684 Tp57577_TGAC_v2_gene3113 Tp57577_TGAC_v2_gene37192 Tp57577_TGAC_v2_gene10330 Tp57577_TGAC_v2_gene3053 Tp57577_TGAC_v2_gene22862 Tp57577_TGAC_v2_gene36362 Tp57577_TGAC_v2_gene5253 Tp57577_TGAC_v2_gene30144 Tp57577_TGAC_v2_gene2408 Tp57577_TGAC_v2_gene4081 Tp57577_TGAC_v2_gene26537 Tp57577_TGAC_v2_gene17008 Tp57577_TGAC_v2_gene21716 Tp57577_TGAC_v2_gene27919 Tp57577_TGAC_v2_gene26639 Tp57577_TGAC_v2_gene18132
Tp57577_TGAC_v2_gene2265 Tp57577_TGAC_v2_gene12702 Tp57577_TGAC_v2_gene2654 Tp57577_TGAC_v2_gene20986 Tp57577_TGAC_v2_gene7495 Tp57577_TGAC_v2_gene8473 Tp57577_TGAC_v2_gene15639 Tp57577_TGAC_v2_gene3237 Tp57577_TGAC_v2_gene13449 Tp57577_TGAC_v2_gene1448 Tp57577_TGAC_v2_gene26309 Tp57577_TGAC_v2_gene13698 Tp57577_TGAC_v2_gene25387 Tp57577_TGAC_v2_gene792 Tp57577_TGAC_v2_gene6731 Tp57577_TGAC_v2_gene12515 Tp57577_TGAC_v2_gene31074 Tp57577_TGAC_v2_gene4820 Tp57577_TGAC_v2_gene2019 Tp57577_TGAC_v2_gene14111 Tp57577_TGAC_v2_gene12172 Tp57577_TGAC_v2_gene17429 Tp57577_TGAC_v2_gene39567 Tp57577_TGAC_v2_gene2935 Tp57577_TGAC_v2_gene26413
Tp57577_TGAC_v2_gene10623 Tp57577_TGAC_v2_gene4438 Tp57577_TGAC_v2_gene33051 Tp57577_TGAC_v2_gene13764 Tp57577_TGAC_v2_gene33818 Tp57577_TGAC_v2_gene20086 Tp57577_TGAC_v2_gene1551 Tp57577_TGAC_v2_gene15335 Tp57577_TGAC_v2_gene5532 Tp57577_TGAC_v2_gene13848 Tp57577_TGAC_v2_gene28552 Tp57577_TGAC_v2_gene13557 Tp57577_TGAC_v2_gene34169 Tp57577_TGAC_v2_gene6370 Tp57577_TGAC_v2_gene12484 Tp57577_TGAC_v2_gene37944 Tp57577_TGAC_v2_gene13960 Tp57577_TGAC_v2_gene25869 Tp57577_TGAC_v2_gene11600 Tp57577_TGAC_v2_gene3755 Tp57577_TGAC_v2_gene8763 Tp57577_TGAC_v2_gene35685 Tp57577_TGAC_v2_gene30943 Tp57577_TGAC_v2_gene17905 Tp57577_TGAC_v2_gene23320
Tp57577_TGAC_v2_gene39188 Tp57577_TGAC_v2_gene11293 Tp57577_TGAC_v2_gene30007 Tp57577_TGAC_v2_gene35012 Tp57577_TGAC_v2_gene32625 Tp57577_TGAC_v2_gene30480 Tp57577_TGAC_v2_gene10064 Tp57577_TGAC_v2_gene19818 Tp57577_TGAC_v2_gene29541

Regulon: Tp57577_TGAC_v2_gene24189 targets
